CMP-3-deoxy-D-manno-octulosonate biosynthesis in Chryseobacterium scophthalmum

Class: Nucleotide-sugar biosynthesis. Proteins placed by automatic annotation (unreviewed entries).

Sub-pathway: CMP-3-deoxy-D-manno-octulosonate from 3-deoxy-D-manno-octulosonate and CTP
Step 1 of 1: 3-deoxy-manno-octulosonate cytidylyltransferase (EC 2.7.7.38). Genes: kdsB (SAMN05421769_0717, A0A1N6EUT9)
  3-deoxy-alpha-D-manno-oct-2-ulosonate + CTP = CMP-3-deoxy-beta-D-manno-octulosonate + diphosphate [RHEA:23448]
